L-tyrosine biosynthesis in Melghirimyces profundicolus

Class: Amino-acid biosynthesis. Proteins placed by automatic annotation (unreviewed entries).

Sub-pathway: (4-hydroxyphenyl)pyruvate from prephenate (NAD(+) route)
Step 1 of 1: prephenate dehydrogenase (EC 1.3.1.12). Genes: C8P63_11060 (A0A2T6BV13)
  prephenate + NAD(+) = 3-(4-hydroxyphenyl)pyruvate + CO2 + NADH [RHEA:13869]
